Pathway: Bacterial chemotaxis - Porifericola rhodea
KEGG pathway prho02030
Organism: Porifericola rhodea (Prokaryotes > Bacteria > Bacteroidota > Porifericola)
The steps and any description are KEGG's general ones. This genome's genes are matched to them by orthology.
Class: Cellular Processes > Cell motility

Chemotaxis is the process by which cells sense chemical gradients in their environment and then move towards more favorable conditions. In chemotaxis, events at the receptors control autophosphorylation of the CheA histidine kinase, and the phosphohistidine is the substrate for the response regulator CheY, which catalyzes the transfer of the phosphoryl group to a conserved aspartate. The resulting CheY-P can interact with the switch mechanism in the motor. This interaction causes a change in behavior, such as in direction or speed of rotation of flagella.

Interactions and regulation (reference wiring, genes placed by orthology)
* PZB74_10050 [cheA] activates PZB74_10040 [cheY] and cheB group (cheB, PZB74_04415 [cheB], PZB74_03055 [cheBR], PZB74_05835 [cheBR]) by phosphorylation.
* cheB group activates and inhibits PZB74_10030 [mcp] by demethylation.
* PZB74_10030 [mcp] activates the complex of PZB74_10035 [cheW] + PZB74_10050 [cheA].
* PZB74_10040 [cheY] dissociates from PZB74_10055 [cheC].
* PZB74_04420 [cheR] group (PZB74_04420 [cheR], PZB74_10065 [cheR], PZB74_03055 [cheBR], PZB74_05835 [cheBR]) activates and inhibits PZB74_10030 [mcp] by methylation.

Genes
* PZB74_10030: PAS domain-containing methyl-accepting chemotaxis protein [K03406]
* PZB74_10050: chemotaxis protein CheA [K03407; EC 2.7.13.3]
* PZB74_10035: chemotaxis protein CheW [K03408]
* PZB74_10040: response regulator [K03413]
* PZB74_10055: hypothetical protein [K03410]
* PZB74_04415: chemotaxis protein CheB [K03412; EC 3.1.1.61, 3.5.1.44]
* cheB (PZB74_10045): chemotaxis-specific protein-glutamate methyltransferase CheB [K03412; EC 3.1.1.61, 3.5.1.44]
* PZB74_03055: chemotaxis protein CheB [K13924; EC 2.1.1.80, 3.1.1.61]
* PZB74_05835: chemotaxis protein CheB [K13924; EC 2.1.1.80, 3.1.1.61]
* PZB74_04420: protein-glutamate O-methyltransferase CheR [K00575; EC 2.1.1.80]
* PZB74_10065: protein-glutamate O-methyltransferase CheR [K00575; EC 2.1.1.80]
